3-dehydroquinate biosynthesis II (archaea) in Pylaiella littoralis
Subsystem of phaeogem Pylaiella littoralis, a genome-scale metabolic model of Pylaiella littoralis. It holds 3 reactions and 4 genes.

- L-aspartate 4-semialdehyde + phosphate + NADP+ <=> L-aspartyl-4-phosphate + NADPH + H+ in the cytosol. L-Aspartate-4-semialdehyde:NADP+ oxidoreductase (phosphorylating), encoded by P_littoralis_Contig624_30_2.
- L-aspartate + ATP => L-aspartyl-4-phosphate + ADP in the cytosol. ATP:L-aspartate 4-phosphotransferase, encoded by (P_littoralis_Contig201_80_3) or (P_littoralis_Contig376_36_3).
- 2-amino-3,7-dideoxy-D-threo-hept-6-ulosonate + H2O + NAD+ => 3-dehydroquinate + ammonium + NADH + H+ in the cytosol. 2-amino-3,7-dideoxy-D-threo-hept-6-ulosonate dehydrogenase (cyclyzing), encoded by P_littoralis_Contig404_26_2.